Pyridoxal 5'-phosphate salvage in Streptomyces diastatochromogenes

Class: Cofactor metabolism. Proteins placed by automatic annotation (unreviewed entries).

Sub-pathway: pyridoxal 5'-phosphate from pyridoxine 5'-phosphate
Step 1 of 1: pyridoxal 5'-phosphate synthase (EC 1.4.3.5). Genes: pdxH (BEK98_15785, A0A233SIY5)
  pyridoxine 5'-phosphate + O2 = pyridoxal 5'-phosphate + H2O2 [RHEA:15149]
  pyridoxamine 5'-phosphate + O2 + H2O = pyridoxal 5'-phosphate + H2O2 + NH4(+) [RHEA:15817]
